Organism: Rosa chinensis

Inferred computationally, by protein orthology, from the curated rice pathway; names of forms and residue numbers follow that pathway's proteins.

Steps (the source gives no order; links and order are inferred where one step's product is used by another):

(1) Localization of GRF6
Reaction: Homologues of GRF6 [cytosol] → Homologues of GRF6 [nucleoplasm]
Where:
  Homologues of GRF6 = any of LOC112187112, LOC112173061
Leads to: step 2

(2) GRF6:GIF1 complex formation
Reaction: LOC112191309 + Homologues of GRF6 → GRF6:GIF1 complex
Location: nucleoplasm
Where:
  GRF6:GIF1 complex = complex of LOC112191309, Homologues of GRF6

(3) Localization of SPL17
Reaction: LOC112193193 [cytosol] → LOC112193193 [nucleoplasm]

(4) Localization of IDS1
Reaction: LOC112191477 [cytosol] → LOC112191477 [nucleoplasm]

(5) Localization of SNB
Reaction: LOC112191477 [cytosol] → LOC112191477 [nucleoplasm]

(6) Localization of SPL14
Reaction: LOC112193193 [cytosol] → LOC112193193 [nucleoplasm]

(7) Conversion of inactive cytokinin to active cytokinin
Reaction: H2O + 9-ribosyl-trans-zeatin 5'-phosphate [cytosol] → trans-zeatin [cytosol] + D-ribose 5-phosphate [cytosol]
Catalysed by: LOC112193550 [cytosol], hydrolase activity, hydrolyzing N-glycosyl compounds (EC 3.2.2)
Where:
  D-ribose 5-phosphate = D-ribofuranose 5-phosphate(2-)

(8) Localization of AFB2
Reaction: LOC112183324 [cytosol] → LOC112183324 [nucleoplasm]

(9) Localization of TIR1
Reaction: LOC112169890 [cytosol] → LOC112169890 [nucleoplasm]

Genes (8): LOC112169890, LOC112173061, LOC112183324, LOC112187112, LOC112191309, LOC112191477, LOC112193193, LOC112193550

Name of the pathway: Reproductive meristem phase change
Plant Reactome R-RCH-9608575; GO: vegetative to reproductive phase transition of meristem (GO:0010228)

Parent pathway: Reproductive structure development